Pyruvate metabolism in unclassified Oscillospiraceae (metagenomic species pangenome msp_0615)
Subsystem of Gut microbiome atlas model msp_0615, a genome-scale metabolic model of unclassified Oscillospiraceae (metagenomic species pangenome msp_0615). It holds 9 reactions.
The model file names no subsystems; reactions are grouped by the subsystem or pathway that their identifiers have in BiGG, VMH, KEGG or MetaCyc, so a group may be only a fragment of its pathway.

1. ATP:pyruvate,orthophosphate phosphotransferase (rxn00151), EC 2.7.9.1
   PPi + AMP + Phosphoenolpyruvate -> ATP + Phosphate + Pyruvate + H+  (cytosol)

2. Acetyl-CoA:formate C-acetyltransferase (rxn00157), EC 2.3.1.54
   CoA + Pyruvate -> Acetyl-CoA + Formate  (cytosol)

3. (S)-Malate:NADP+ oxidoreductase(oxaloacetate-decarboxylating) (rxn00159), EC 1.1.1.38, 1.1.1.39, 1.1.1.40, 4.1.1.3
   NAD + L-Malate <-> NADH + CO2 + Pyruvate  (cytosol)

4. (S)-Malate:NADP+ oxidoreductase(oxaloacetate-decarboxylating) (rxn00161), EC 1.1.1.38, 1.1.1.39, 1.1.1.40, 4.1.1.3
   NADP + L-Malate <-> NADPH + CO2 + Pyruvate  (cytosol)

5. Oxaloacetate carboxy-lyase (rxn00162), EC 4.1.1.3
   Oxaloacetate + H+ -> CO2 + Pyruvate  (cytosol)

6. (S)-lactaldehyde:NAD+ oxidoreductase (rxn01053), EC 1.2.1.21, 1.2.1.22
   H2O + NAD + L-Lactaldehyde -> NADH + 2 H+ + L-Lactate  (cytosol)

7. (S)-Lactate:ferricytochrome-c 2-oxidoreductase (rxn00145), EC 1.1.2.3
   2 Cytochrome c3+ + L-Lactate -> Pyruvate + 2 H+ + 2 Cytochrome c2+  (cytosol)

8. S-(2-Hydroxyacyl)glutathione hydrolase (rxn01274), EC 3.1.2.6
   H2O + (R)-S-Lactoylglutathione -> GSH + H+ + D-Lactate  (cytosol)

9. (R)-Lactaldehyde:NAD+ oxidoreductase (rxn01831), EC 1.1.1.78, 1.1.1.79, 1.1.1.21
   NADH + H+ + 2-Oxopropanal -> NAD + D-Lactaldehyde  (cytosol)